SREBF and miR33 in cholesterol and lipid homeostasis
Organism: Canis familiaris. WikiPathways WP2011.
This pathway was inferred from Homo sapiens pathway WP2011.gpml (WP2011_r137623) with a 94.0% conversion rate.
Classified as: transcription pathway; cholesterol metabolic pathway; homeostasis pathway

This pathway describes transcription factor-microRNA circuits governing cholesterol and lipid homeostasis. It is based on a seminar by Dr. Anders Näär.

Proteins on this pathway have targeted assays available via the CPTAC Assay Portal.

Interactions (the order is not curated; it follows the arrows of the diagram):
1. SIRT1 leads to PPARA
2. SIRT1 leads to PPARGC1A
3. SIRT1 leads to NR1H3
4. SIRT1 inhibits SREBF1
5. SIRT1 leads to SIRT6
6. SIRT6 inhibits SREBF1
7. (MIR33A, MIR33B) inhibits ABCA1
8. (MIR33A, MIR33B) inhibits SIRT6
9. (MIR33A, MIR33B) inhibits PRKAA1
10. MTOR leads to (SREBF1, SREBF2)
11. (SREBF1, SREBF2) leads to HMGCR (Transcription Factor)
12. (SREBF1, SREBF2) leads to HMGCS1 (Transcription Factor)
13. (SREBF1, SREBF2) leads to LDLR (Transcription Factor)
14. (SREBF1, SREBF2) leads to SCD
15. (SREBF1, SREBF2) leads to FASN
16. (SREBF1, SREBF2) <-> MED15

Genes and proteins (18): SREBF1, PPARGC1A, FASN, SIRT6, HMGCR, SIRT1, MTOR, SCD, NR1H3, PPARA, MIR33A, MED15, SREBF2, MIR33B, HMGCS1, LDLR, ABCA1, PRKAA1

References:
- Cunningham JT et al. (2007) mTOR controls mitochondrial oxidative function through a YY1-PGC-1alpha transcriptional complex. Nature. PMID 18046414
- Gerin I et al. (2010) Expression of miR-33 from an SREBP2 intron inhibits cholesterol export and fatty acid oxidation. J Biol Chem. PMID 20732877
- Joseph T Rodgers et al. (2007) Receptor feasts on sugar and cholesterol Nature Medicine. PMID 17290267
- Yang F et al. (2006) An ARC/Mediator subunit required for SREBP control of cholesterol and lipid homeostasis. Nature. PMID 16799563
- Walker AK et al. (2010) Conserved role of SIRT1 orthologs in fasting-dependent inhibition of the lipid/cholesterol regulator SREBP. Genes Dev. PMID 20595232
- Gerhart-Hines Z et al. (2007) Metabolic control of muscle mitochondrial function and fatty acid oxidation through SIRT1/PGC-1alpha. EMBO J. PMID 17347648
- Horie T et al. (2010) MicroRNA-33 encoded by an intron of sterol regulatory element-binding protein 2 (Srebp2) regulates HDL in vivo. Proc Natl Acad Sci U S A. PMID 20855588
- Rodgers JT et al. (2007) Fasting-dependent glucose and lipid metabolic response through hepatic sirtuin 1. Proc Natl Acad Sci U S A. PMID 17646659
- Kim D et al. (2007) SIRT1 deacetylase protects against neurodegeneration in models for Alzheimer's disease and amyotrophic lateral sclerosis. EMBO J. PMID 17581637